L-cysteine biosynthesis in Podargus strigoides

Class: Amino-acid biosynthesis. Proteins placed by automatic annotation (unreviewed entries).

Sub-pathway: L-cysteine from L-homocysteine and L-serine
Step 2 of 2: cystathionine gamma-lyase (EC 4.4.1.1); homocysteine desulfhydrase (EC 4.4.1.2). Genes: Cth (PODSTR_R10852, A0A7L4GST5)
  L,L-cystathionine + H2O = 2-oxobutanoate + L-cysteine + NH4(+) [RHEA:14005]
  L-homoserine = 2-oxobutanoate + NH4(+) [RHEA:24923]
  L-cysteine + H2O = hydrogen sulfide + pyruvate + NH4(+) + H(+) [RHEA:24931]
  L-homocysteine + H2O = 2-oxobutanoate + hydrogen sulfide + NH4(+) + H(+) [RHEA:14501]
  L-selenocystathionine + H2O = L-selenocysteine + 2-oxobutanoate + NH4(+) [RHEA:31151]
